Entner-Doudoroff pathway in Glaciimonas PAMC28666

Genome GCF_016917355.1 (Betaproteobacteria); 1 of 1 orthologous groups present.

- Eda, 2-keto-3-deoxy-6-phosphogluconate aldolase (COG0800; EC 4.1.2.14): JQN73_RS02825 (WP_240162405.1, 216 aa), JQN73_RS06810 (WP_205322349.1, 206 aa)
  2-dehydro-3-deoxy-6-phospho-D-gluconate = D-glyceraldehyde 3-phosphate + pyruvate
